# Pyrimidine metabolism - Diachasma alloeum
KEGG pathway dam00240
Organism: Diachasma alloeum (Eukaryotes > Animals > Insects > Hymenoptera)
Projected from a reference pathway through KEGG orthologs, so not all of it need apply to this organism.
Class: Metabolism > Nucleotide metabolism

Pyrimidine degradation, uracil => beta-alanine, thymine => 3-aminoisobutanoate (module M00046, complete in this genome):
(1) Uracil <=> 5,6-Dihydrouracil. 5,6-Dihydrouracil + NADP+ <=> Uracil + NADPH + H+ (R00978, EC 1.3.1.2). Catalysed by dihydropyrimidine dehydrogenase (NADP+): su(r) (107043147).
(2) 5,6-Dihydrouracil <=> 3-Ureidopropionate. 5,6-Dihydrouracil + H2O <=> 3-Ureidopropionate (R02269, EC 3.5.2.2). Catalysed by dihydropyrimidinase: CRMP (107035470).
(3) 3-Ureidopropionate => beta-Alanine. 3-Ureidopropionate + H2O <=> beta-Alanine + CO2 + Ammonia (R00905, EC 3.5.1.6). Catalysed by beta-ureidopropionase: pyd3 (107038348).
(4) New starting compound: Thymine <=> (R)-5,6-Dihydrothymine. (R)-5,6-Dihydrothymine + NADP+ <=> Thymine + NADPH + H+ (R01415, EC 1.3.1.2). Catalysed by dihydropyrimidine dehydrogenase (NADP+): su(r).
(5) (R)-5,6-Dihydrothymine <=> (R)-3-Ureidoisobutyrate. (R)-5,6-Dihydrothymine + H2O <=> (R)-3-Ureidoisobutyrate (R03055, EC 3.5.2.2). Catalysed by dihydropyrimidinase: CRMP.
(6) (R)-3-Ureidoisobutyrate => (R)-3-Amino-2-methylpropanoate. (R)-3-Ureidoisobutyrate + H2O <=> (R)-3-Amino-2-methylpropanoate + CO2 + Ammonia (R04666, EC 3.5.1.6). Catalysed by beta-ureidopropionase: pyd3.

Pyrimidine deoxyribonucleotide biosynthesis, UDP => dTTP (module M00938, complete in this genome):
(1) UDP => dUDP. dUDP + Thioredoxin disulfide + H2O <=> Thioredoxin + UDP (R02018, EC 1.17.4.1). Catalysed by ribonucleoside-diphosphate reductase subunit M1: 107048023, 107048026; ribonucleoside-diphosphate reductase subunit M2: RnrS (107042826).
(2) dUDP <=> dUTP. ATP + dUDP <=> ADP + dUTP (R02331, EC 2.7.4.6). Catalysed by nucleoside-diphosphate kinase: 107035645, nmdyn-D7 (107037298), awd (107047439).
(3) dUTP => dUMP. dUTP + H2O <=> dUMP + Diphosphate (R02100, EC 3.6.1.23). Catalysed by dUTP diphosphatase: 107044973.
(4) dUMP => dTMP. dUMP + 5,10-Methylenetetrahydrofolate <=> Dihydrofolate + dTMP (R02101, EC 2.1.1.45). Catalysed by thymidylate synthase: Ts (107038687).
(5) dTMP => dTDP. ATP + dTMP <=> ADP + dTDP (R02094, EC 2.7.4.9). Catalysed by dTMP kinase: 107039001.
(6) dTDP <=> dTTP. ATP + dTDP <=> ADP + dTTP (R02093, EC 2.7.4.6). Catalysed by nucleoside-diphosphate kinase: 107035645, nmdyn-D7, awd.

Pyrimidine ribonucleotide biosynthesis, UMP => UDP/UTP,CDP/CTP (module M00052, complete in this genome):
(1) UMP <=> UDP. ATP + UMP <=> ADP + UDP (R00158, EC 2.7.4.14). Catalysed by UMP-CMP kinase: Dak1 (107048415).
(2) UDP <=> UTP. ATP + UDP <=> ADP + UTP (R00156, EC 2.7.4.6). Catalysed by nucleoside-diphosphate kinase: 107035645, nmdyn-D7, awd.
(3) UTP => CTP. ATP + UTP + Ammonia <=> ADP + Orthophosphate + CTP (R00571, EC 6.3.4.2). Catalysed by CTP synthase: Ctps (107039915). Alternatively: ATP + UTP + L-Glutamine + H2O <=> ADP + Orthophosphate + CTP + L-Glutamate (R00573, EC 6.3.4.2). Catalysed by CTP synthase: Ctps.
(4) CTP <=> CDP. ATP + CDP <=> ADP + CTP (R00570, EC 2.7.4.6). Catalysed by nucleoside-diphosphate kinase: 107035645, nmdyn-D7, awd.

Deoxyribonucleotide biosynthesis, ADP/GDP/CDP/UDP => dATP/dGTP/dCTP/dUTP (module M00053, complete in this genome):
(1) ADP => dADP. dADP + Thioredoxin disulfide + H2O <=> Thioredoxin + ADP (R02017, EC 1.17.4.1). Catalysed by ribonucleoside-diphosphate reductase subunit M1: 107048023, 107048026; ribonucleoside-diphosphate reductase subunit M2: RnrS.
(2) dADP => dATP. ATP + dADP <=> ADP + dATP (R01137, EC 2.7.4.6). Catalysed by nucleoside-diphosphate kinase: 107035645, nmdyn-D7, awd.
(3) New starting compound: GDP => dGDP. dGDP + Thioredoxin disulfide + H2O <=> GDP + Thioredoxin (R02019, EC 1.17.4.1). Catalysed by ribonucleoside-diphosphate reductase subunit M1: 107048023, 107048026; ribonucleoside-diphosphate reductase subunit M2: RnrS.
(4) dGDP => dGTP. ATP + dGDP <=> ADP + dGTP (R01857, EC 2.7.4.6). Catalysed by nucleoside-diphosphate kinase: 107035645, nmdyn-D7, awd.
(5) New starting compound: CDP => dCDP. dCDP + Thioredoxin disulfide + H2O <=> Thioredoxin + CDP (R02024, EC 1.17.4.1). Catalysed by ribonucleoside-diphosphate reductase subunit M1: 107048023, 107048026; ribonucleoside-diphosphate reductase subunit M2: RnrS.
(6) dCDP <=> dCTP. ATP + dCDP <=> ADP + dCTP (R02326, EC 2.7.4.6). Catalysed by nucleoside-diphosphate kinase: 107035645, nmdyn-D7, awd.
(7) New starting compound: UDP => dUDP. Reaction R02018 (107048023, 107048026, RnrS), as in step 1 of module M00938.
(8) dUDP <=> dUTP. Reaction R02331 (107035645, nmdyn-D7, awd), as in step 2 of module M00938.

De novo pyrimidine biosynthesis, glutamine (+ PRPP) => UMP (module M00051, partly present):
(1) L-Glutamine => Carbamoyl phosphate. 2 ATP + L-Glutamine + HCO3- + H2O <=> 2 ADP + Orthophosphate + L-Glutamate + Carbamoyl phosphate (R00575, EC 6.3.5.5). Catalysed by carbamoyl-phosphate synthase / aspartate carbamoyltransferase / dihydroorotase: rudimentary (107043801).
(2) Carbamoyl phosphate => N-Carbamoyl-L-aspartate. Carbamoyl phosphate + L-Aspartate <=> Orthophosphate + N-Carbamoyl-L-aspartate (R01397, EC 2.1.3.2). Catalysed by carbamoyl-phosphate synthase / aspartate carbamoyltransferase / dihydroorotase: rudimentary.
(3) N-Carbamoyl-L-aspartate <=> (S)-Dihydroorotate. (S)-Dihydroorotate + H2O <=> N-Carbamoyl-L-aspartate (R01993, EC 3.5.2.3). Catalysed by carbamoyl-phosphate synthase / aspartate carbamoyltransferase / dihydroorotase: rudimentary.
(4) (S)-Dihydroorotate <=> Orotate. (S)-Dihydroorotate + Quinone <=> Orotate + Hydroquinone (R01868, EC 1.3.5.2). Catalysed by dihydroorotate dehydrogenase: Dhod (107035889).
(5) Orotate + 5-Phospho-alpha-D-ribose 1-diphosphate <=> Orotidine 5'-phosphate. Orotidine 5'-phosphate + Diphosphate <=> Orotate + 5-Phospho-alpha-D-ribose 1-diphosphate (R01870, EC 2.4.2.10). Catalysed by uridine monophosphate synthetase: r-l (107036792).
(6) Orotidine 5'-phosphate => UMP. Orotidine 5'-phosphate <=> UMP + CO2 (R00965, EC 4.1.1.23). Catalysed by uridine monophosphate synthetase: r-l.

Further reactions:
  UMP => Uridine. UMP + H2O <=> Uridine + Orthophosphate (R00963, EC 3.1.3.5). Catalysed by 5'-nucleotidase: Nt5b (107048784); 5'-nucleotidase: 107047704, 107039645.
  Uridine => UMP. ATP + Uridine <=> ADP + UMP (R00964, EC 2.7.1.48). Catalysed by uridine kinase: Uck (107044313), l(2)k01209 (107046396).
  Uracil <=> Pseudouridine 5'-phosphate. Uracil + D-Ribose 5-phosphate <=> Pseudouridine 5'-phosphate + H2O (R01055, EC 4.2.1.70). Catalysed by pseudouridylate synthase / pseudouridine kinase: 107039264.
  Uridine => UMP. UTP + Uridine <=> UDP + UMP (R00967). Catalysed by uridine kinase: Uck, l(2)k01209.
  Uridine => UMP. GTP + Uridine <=> GDP + UMP (R00968, EC 2.7.1.48). Catalysed by uridine kinase: Uck, l(2)k01209.
  Uridine => UMP. ITP + Uridine <=> IDP + UMP (R00970). Catalysed by uridine kinase: Uck, l(2)k01209.
  Uridine <=> Uracil. Uridine + Orthophosphate <=> Uracil + alpha-D-Ribose 1-phosphate (R01876, EC 2.4.2.3). Catalysed by uridine phosphorylase: 107035514.
  Uridine => UMP. dGTP + Uridine <=> dGDP + UMP (R01880). Catalysed by uridine kinase: Uck, l(2)k01209.
  Uridine => UMP. dTTP + Uridine <=> dTDP + UMP (R02097). Catalysed by uridine kinase: Uck, l(2)k01209.
  Uridine => UMP. dCTP + Uridine <=> dCDP + UMP (R02327). Catalysed by uridine kinase: Uck, l(2)k01209.
  Uridine => UMP. dUTP + Uridine <=> dUDP + UMP (R02332). Catalysed by uridine kinase: Uck, l(2)k01209.
  UDP => UMP. UDP + H2O <=> UMP + Orthophosphate (R00155, EC 3.6.1.6). Catalysed by ectonucleoside triphosphate diphosphohydrolase 5/6: 107036816; soluble calcium-activated nucleotidase 1: 107048721.
  dUMP => dUDP. ATP + dUMP <=> ADP + dUDP (R02098, EC 2.7.4.9). Catalysed by dTMP kinase: 107039001.
  dUMP => Deoxyuridine. dUMP + H2O <=> Deoxyuridine + Orthophosphate (R02102, EC 3.1.3.5, 3.1.3.89). Catalysed by 5'-nucleotidase: Nt5b; 5'-deoxynucleotidase: 107042249; 5'-nucleotidase: 107047704, 107039645.
  Deoxyuridine => dUMP. ATP + Deoxyuridine <=> ADP + dUMP (R02099, EC 2.7.1.145). Catalysed by deoxynucleoside kinase: dnk (107041802).
  Deoxyuridine <=> Uracil. Deoxyuridine + Orthophosphate <=> Uracil + 2-Deoxy-D-ribose 1-phosphate (R02484, EC 2.4.2.3). Catalysed by uridine phosphorylase: 107035514.
  dTMP => Thymidine. dTMP + H2O <=> Thymidine + Orthophosphate (R01569, EC 3.1.3.5, 3.1.3.89). Catalysed by 5'-nucleotidase: Nt5b; 5'-deoxynucleotidase: 107042249; 5'-nucleotidase: 107047704, 107039645.
  Thymidine => dTMP. ATP + Thymidine <=> ADP + dTMP (R01567, EC 2.7.1.145). Catalysed by deoxynucleoside kinase: dnk.
  Cytidine => CMP. ATP + Cytidine <=> ADP + CMP (R00513, EC 2.7.1.48). Catalysed by uridine kinase: Uck, l(2)k01209.
  CMP => Cytidine. CMP + H2O <=> Cytidine + Orthophosphate (R00511, EC 3.1.3.5, 3.1.3.91). Catalysed by 5'-nucleotidase: Nt5b; 5'-nucleotidase: 107047704, 107039645; 7-methylguanosine nucleotidase: cN-IIIB (107038354).
  Cytidine => CMP. UTP + Cytidine <=> UDP + CMP (R00516). Catalysed by uridine kinase: Uck, l(2)k01209.
  CMP <=> CDP. ATP + CMP <=> ADP + CDP (R00512, EC 2.7.4.14). Catalysed by UMP-CMP kinase: Dak1.
  dCMP => dUMP. dCMP + H2O <=> dUMP + Ammonia (R01663, EC 3.5.4.12). Catalysed by dCMP deaminase: 107038314.
  dCMP => Deoxycytidine. dCMP + H2O <=> Deoxycytidine + Orthophosphate (R01664, EC 3.1.3.5, 3.1.3.89). Catalysed by 5'-nucleotidase: Nt5b; 5'-deoxynucleotidase: 107042249; 5'-nucleotidase: 107047704, 107039645.
  Deoxycytidine => dCMP. ATP + Deoxycytidine <=> ADP + dCMP (R01666, EC 2.7.1.145). Catalysed by deoxynucleoside kinase: dnk.
  dCMP <=> dCDP. ATP + dCMP <=> ADP + dCDP (R01665, EC 2.7.4.14). Catalysed by UMP-CMP kinase: Dak1.
  2'-Deoxy-5-hydroxymethylcytidine-5'-diphosphate => 2'-Deoxy-5-hydroxymethylcytidine-5'-triphosphate. 2'-Deoxy-5-hydroxymethylcytidine-5'-diphosphate + ATP <=> 2'-Deoxy-5-hydroxymethylcytidine-5'-triphosphate + ADP (R00139, EC 2.7.4.6). Catalysed by nucleoside-diphosphate kinase: 107035645, nmdyn-D7, awd.
  Deoxycytidine => Deoxyuridine. Deoxycytidine + H2O <=> Deoxyuridine + Ammonia (R02485, EC 3.5.4.5). Catalysed by cytidine deaminase: 107041900.
  Cytidine => CMP. GTP + Cytidine <=> GDP + CMP (R00517, EC 2.7.1.48). Catalysed by uridine kinase: Uck, l(2)k01209.
  Cytidine => CMP. dATP + Cytidine <=> dADP + CMP (R01548). Catalysed by uridine kinase: Uck, l(2)k01209.
  Cytidine => Uridine. Cytidine + H2O <=> Uridine + Ammonia (R01878, EC 3.5.4.5). Catalysed by cytidine deaminase: 107041900.
  Cytidine => CMP. dGTP + Cytidine <=> dGDP + CMP (R02091). Catalysed by uridine kinase: Uck, l(2)k01209.
  Cytidine => CMP. dCTP + Cytidine <=> dCDP + CMP (R02371). Catalysed by uridine kinase: Uck, l(2)k01209.
  Cytidine => CMP. dUTP + Cytidine <=> dUDP + CMP (R02372). Catalysed by uridine kinase: Uck, l(2)k01209.
  P1,P4-Bis(5'-uridyl) tetraphosphate => UTP. P1,P4-Bis(5'-uridyl) tetraphosphate + H2O <=> UTP + UMP (R00969, EC 3.6.1.17). Catalysed by bis(5'-nucleosidyl)-tetraphosphatase: Apf (107038214).
  Pseudouridine => Pseudouridine 5'-phosphate. ATP + Pseudouridine <=> ADP + Pseudouridine 5'-phosphate (R03315, EC 2.7.1.83). Catalysed by pseudouridylate synthase / pseudouridine kinase: 107039264.

Modules complete in this genome:
  Pyrimidine degradation, uracil => beta-alanine, thymine => 3-aminoisobutanoate (M00046)
  Pyrimidine ribonucleotide biosynthesis, UMP => UDP/UTP,CDP/CTP (M00052)
  Deoxyribonucleotide biosynthesis, ADP/GDP/CDP/UDP => dATP/dGTP/dCTP/dUTP (M00053)
  Pyrimidine deoxyribonucleotide biosynthesis, UDP => dTTP (M00938)
